Phytoene biosynthesis in Fusarium heterosporum

Class: Carotenoid biosynthesis. Proteins placed by automatic annotation (unreviewed entries).

Sub-pathway: all-trans-phytoene from geranylgeranyl diphosphate
Step 1 of 1: 15-cis-phytoene synthase (EC 2.5.1.32); lycopene beta-cyclase (EC 5.5.1.19). Genes: FHETE_4737 (A0A8H5WU09)
  2 (2E,6E,10E)-geranylgeranyl diphosphate = 15-cis-phytoene + 2 diphosphate [RHEA:34475]
  all-trans-lycopene = gamma-carotene [RHEA:32219]
  gamma-carotene = all-trans-beta-carotene [RHEA:32239]
